Gut microbiome atlas model msp_1826: genome-scale metabolic model of unclassified Barnesiellaceae (metagenomic species pangenome msp_1826)
An automatically built model of a metagenomic species pangenome from the Human Gut Microbiome Atlas. It has no gene rules.

The model has 1647 reactions, 1605 metabolites and 0 genes. Metabolites by compartment: cytosol 1452, boundary 149, extracellular 3, extracellularC 1.
The model file names no subsystems; reactions are grouped by the subsystem or pathway that their identifiers have in BiGG, VMH, KEGG or MetaCyc, so a group may be only a fragment of its pathway.

Subsystems (reactions, genes):
- Reactions with no subsystem: 480, 0
- Transport: 161, 0
- Exchange and demand reactions: 141, 0
- Purine metabolism: 67, 0
- Pyrimidine metabolism: 46, 0
- Fatty acid biosynthesis: 40, 0
- Arginine and proline metabolism: 23, 0
- Starch and sucrose metabolism: 22, 0
- Cysteine and methionine metabolism: 22, 0
- Porphyrin and chlorophyll metabolism: 20, 0
- Glycolysis / Gluconeogenesis: 19, 0
- Nicotinate and nicotinamide metabolism: 18, 0
- Pentose and glucuronate interconversions: 18, 0
- Galactose metabolism: 18, 0
- Phenylalanine, tyrosine and tryptophan biosynthesis: 18, 0
- Amino sugar and nucleotide sugar metabolism: 17, 0
- Terpenoid backbone biosynthesis: 17, 0
- Aminoacyl-tRNA biosynthesis: 17, 0
- Alanine, aspartate and glutamate metabolism: 16, 0
- Glycine, serine and threonine metabolism: 16, 0
- Pyruvate metabolism: 15, 0
- Folate biosynthesis: 15, 0
- Lysine biosynthesis: 15, 0
- One carbon pool by folate: 14, 0
- Pantothenate and CoA biosynthesis: 13, 0
- Valine, leucine and isoleucine biosynthesis: 13, 0
- Glycerophospholipid metabolism: 12, 0
- Pentose phosphate pathway: 12, 0
- Histidine metabolism: 12, 0
- Fructose and mannose metabolism: 11, 0
- Butanoate metabolism: 11, 0
- Glyoxylate and dicarboxylate metabolism: 10, 0
- Riboflavin metabolism: 10, 0
- Thiamine metabolism: 10, 0
- Ubiquinone and other terpenoid-quinone biosynthesis: 10, 0
- Propanoate metabolism: 10, 0
- Glycerolipid metabolism: 10, 0
- Lipopolysaccharide biosynthesis: 10, 0
- Drug metabolism - other enzymes: 10, 0
- Fatty Acid Degradation: 9, 0
- Streptomycin biosynthesis: 8, 0
- Valine, leucine and isoleucine degradation: 8, 0
- Primary bile acid biosynthesis: 8, 0
- Peptidoglycan biosynthesis: 8, 0
- Citrate cycle (TCA cycle): 7, 0
- Tryptophan metabolism: 7, 0
- Steroid hormone biosynthesis: 7, 0
- Vitamin B6 metabolism: 6, 0
- Phenylalanine metabolism: 6, 0
- Glutathione metabolism: 6, 0
- Sphingolipid metabolism: 6, 0
- Cyanoamino acid metabolism: 5, 0
- Chloroalkane and chloroalkene degradation: 5, 0
- Benzoate degradation: 4, 0
- Nitrogen metabolism: 4, 0
- D-Glutamine and D-glutamate metabolism: 4, 0
- beta-Alanine metabolism: 4, 0
- Sulfur metabolism: 4, 0
- Methane metabolism: 4, 0
- Inositol phosphate metabolism: 4, 0
- Ascorbate and aldarate metabolism: 4, 0
- Taurine and hypotaurine metabolism: 3, 0
- Biotin metabolism: 3, 0
- Tyrosine metabolism: 3, 0
- Lysine degradation: 3, 0
- Selenocompound metabolism: 3, 0
- Aminobenzoate degradation: 3, 0
- Styrene degradation: 3, 0
- Nitrotoluene degradation: 3, 0
- Retinol metabolism: 3, 0
- D-Alanine metabolism: 2, 0
- Synthesis and degradation of ketone bodies: 2, 0
- Carbon fixation in photosynthetic organisms: 2, 0
- L-idonate degradation: 2, 0
- Phosphonate and phosphinate metabolism: 2, 0
- Phenylpropanoid biosynthesis: 2, 0
- Butirosin and neomycin biosynthesis: 2, 0
- Polyketide sugar unit biosynthesis: 2, 0
- Naphthalene degradation: 2, 0
- Arachidonic acid metabolism: 2, 0
- adenosylcobalamin biosynthesis II (aerobic): 2, 0
- tetrahydropteridine recycling: 2, 0
- Glycosphingolipid biosynthesis - ganglio series: 2, 0
- superpathway of fatty acid biosynthesis II (plant): 2, 0
- (aminomethyl)phosphonate degradation: 1, 0
- nylon-6 oligomer degradation: 1, 0
- superoxide radicals degradation: 1, 0
- glucose and glucose-1-phosphate degradation: 1, 0
- superpathway of chorismate metabolism: 1, 0
- S-methyl-5-thio-alpha-D-ribose 1-phosphate degradation II: 1, 0
- trehalose biosynthesis I: 1, 0
- sorbitol biosynthesis II: 1, 0
- beta-alanine biosynthesis II: 1, 0
- choline-O-sulfate degradation: 1, 0
- Fatty acid elongation: 1, 0
- superpathway of (Kdo)2-lipid A biosynthesis: 1, 0
- succinoglycan biosynthesis: 1, 0
- D-arabinose degradation II: 1, 0
- sedoheptulose bisphosphate bypass: 1, 0
- L-lysine biosynthesis I: 1, 0
- superpathway of pentose and pentitol degradation: 1, 0
- methylglyoxal degradation VI: 1, 0
- L-cysteine degradation III: 1, 0
- superpathway of seleno-compound metabolism: 1, 0
- lactose degradation II: 1, 0
- poly(ribitol phosphate) wall teichoic acid biosynthesis I (B. subtilis): 1, 0
- Xylene degradation: 1, 0
- Limonene and pinene degradation: 1, 0
- Isoflavonoid biosynthesis: 1, 0
- Biosynthesis of ansamycins: 1, 0
- Caprolactam degradation: 1, 0
- colanic acid building blocks biosynthesis: 1, 0
- glycine betaine biosynthesis IV (from glycine): 1, 0
- oxalate degradation II: 1, 0
- long-chain fatty acid activation: 1, 0
- N-Glycan biosynthesis: 1, 0
- S-adenosyl-L-methionine cycle I: 1, 0
- Ether lipid metabolism: 1, 0
- Penicillin and cephalosporin biosynthesis: 1, 0
- UREA CYCLE: 1, 0
- vancomycin resistance I: 1, 0
- Biosynthesis of unsaturated fatty acids: 1, 0
- superpathway of branched chain amino acid biosynthesis: 1, 0
- spermine and spermidine degradation I: 1, 0
- fructoselysine and psicoselysine degradation: 1, 0
- sulfide oxidation III (persulfide dioxygenase): 1, 0
- ketogluconate metabolism: 1, 0
- ATP biosynthesis: 1, 0
- L-leucine degradation I: 1, 0

Biomass reaction Biomass_Bacteria: 54.613 H2O + 59.98 ATP + 0.001787 NAD + 4.5e-05 NADH + 0.000335 NADPH + 0.000112 NADP + 0.000168 CoA + 0.01128 NH3 + 0.000223 FAD + 0.000223 Pyridoxal phosphate + 0.000223 S-Adenosyl-L-methionine + 0.000279 Acetyl-CoA + 0.2557 L-Glutamate + 0.000223 Heme + 0.003008 Mn2+ + 0.5953 Glycine + 0.003008 Zn2+ + 0.4991 L-Alanine + 0.2091 GTP + 0.3334 L-Lysine + 0.2342 L-Aspartate + 0.000223 GSH + 0.00376 Sulfate + 0.2874 L-Arginine + 0.1298 CTP + 0.2557 L-Glutamine + 0.2097 L-Serine + 0.000223 TPP + 0.003008 Cu2+ + 0.1493 L-Methionine + 0.1401 UTP + 0.004512 Ca2+ + 0.05523 L-Tryptophan + 0.18 L-Phenylalanine + 0.134 L-Tyrosine + 3.1e-05 Malonyl-CoA + 9.8e-05 Succinyl-CoA + 0.08899 L-Cysteine + 0.000223 Tetrahydrofolate + 0.004512 Cl- + 0.4378 L-Leucine + 0.02481 dATP + 0.03327 Putrescine + 0.0921 L-Histidine + 0.000223 5-10-Methylenetetrahydrofolate + 0.2148 L-Proline + 0.2342 L-Asparagine + 0.003008 Co2+ + 0.4119 L-Valine + 0.2465 L-Threonine + 0.000223 10-Formyltetrahydrofolate + 0.000223 Chorismate + 0.000223 Riboflavin + 0.02561 dGTP + 0.007519 Mg + 0.006744 Spermidine + 0.2823 L-Isoleucine + 0.000223 5-Methyltetrahydrofolate + 0.02561 dCTP + 0.02481 TTP + 0.000223 Siroheme + 5.5e-05 Bactoprenyl diphosphate + 0.006767 Fe2+ + 0.006767 fe3 + 0.001345 two linked disacharide tripeptide murein units (uncrosslinked, middle of chain) + 0.000605 two disacharide linked murein units, tripeptide crosslinked tetrapeptide (A2pm->D-ala) (middle of chain) + 0.005381 two linked disacharide tetrapeptide murein units (uncrosslinked, middle of chain) + 0.005448 two disacharide linked murein units, tetrapeptide corsslinked tetrapeptide (A2pm->D-ala) (middle of chain) + 0.000673 three disacharide linked murein units (tetrapeptide crosslinked tetrapeptide (A2pm->D-ala) & tetrapeptide corsslinked tetrapeptide (A2pm->D-ala)) (middle of chain) => 59.81 ADP + 58.8062 Phosphate + 0.7498 PPi + 59.81 H+ + Biomass